Mycolic acid biosynthesis in Streptomyces adustus

Class: Lipid metabolism. Proteins placed by automatic annotation (unreviewed entries).

Member: enoyl-[acyl-carrier-protein] reductase (NADH) (EC 1.3.1.9). Genes: fabI (FNH09_27385, A0A5N8VL93)
  a 2,3-saturated acyl-[ACP] + NAD(+) = a (2E)-enoyl-[ACP] + NADH + H(+) [RHEA:10240]
